PpGpp biosynthesis in Spelaeicoccus albus

Class: Purine metabolism. Proteins placed by automatic annotation (unreviewed entries).

Sub-pathway: ppGpp from GTP
Step 1 of 2: GTP diphosphokinase (EC 2.7.6.5). Genes: BJY26_002956 (A0A7Z0D4E7)
  GTP + ATP = guanosine 3'-diphosphate 5'-triphosphate + AMP [RHEA:22088]
